Nicotinate and nicotinamide metabolism - Utexia brackfieldae
KEGG pathway ubr00760
Organism: Utexia brackfieldae (Prokaryotes > Bacteria > other Gammaproteobacteria > Utexia)
The steps and any description are KEGG's general ones. This genome's genes are matched to them by orthology.
Only part of this genome's gene assignments is listed here.
Class: Metabolism > Metabolism of cofactors and vitamins

Reactions
Nicotinate D-ribonucleotide <=> Deamino-NAD+. ATP + Nicotinate D-ribonucleotide <=> Diphosphate + Deamino-NAD+ (R03005, EC 2.7.7.1, 2.7.7.18). Catalysed by nicotinate-nucleotide adenylyltransferase: nadD (RHO15_09215); HTH-type transcriptional regulator, transcriptional repressor of NAD biosynthesis genes: nadR (RHO15_03030), nadR (RHO15_07650).
Nicotinate D-ribonucleotide <=> Nicotinate. Nicotinate D-ribonucleotide + Diphosphate + ADP + Orthophosphate <=> Nicotinate + 5-Phospho-alpha-D-ribose 1-diphosphate + ATP + H2O + H+ (R01724, EC 6.3.4.21). Catalysed by nicotinate phosphoribosyltransferase: pncB (RHO15_10410).
Deamino-NAD+ => Nicotinate D-ribonucleotide. Deamino-NAD+ + H2O <=> AMP + Nicotinate D-ribonucleotide (R03004, EC 3.6.1.22, 3.6.1.9). Catalysed by NAD+ diphosphatase: nudC (RHO15_00055); nucleoside triphosphate diphosphatase: mazG (RHO15_04525).
NAD+ => Nicotinamide D-ribonucleotide. NAD+ + H2O <=> AMP + Nicotinamide D-ribonucleotide (R00103, EC 3.6.1.22, 3.6.1.9). Catalysed by NAD+ diphosphatase: nudC; nucleoside triphosphate diphosphatase: mazG.
Nicotinamide D-ribonucleotide <=> NAD+. ATP + Nicotinamide D-ribonucleotide <=> Diphosphate + NAD+ (R00137, EC 2.7.7.1, 2.7.7.18). Catalysed by nicotinate-nucleotide adenylyltransferase: nadD; HTH-type transcriptional regulator, transcriptional repressor of NAD biosynthesis genes: nadR.
NAD+ => NADP+. ATP + NAD+ <=> ADP + NADP+ (R00104, EC 2.7.1.23). Catalysed by NAD+ kinase: nadK (RHO15_00320).
NAD+ => Nicotinamide. NAD+ + Histone N6-acetyl-L-lysine + H2O <=> Nicotinamide + Histone-L-lysine + O-Acetyl-ADP-ribose + H+ (R10633, EC 2.3.1.286). Catalysed by NAD-dependent protein deacetylase/lipoamidase: cobB (RHO15_01510).
NAD+ => Nicotinamide. NAD+ + Protein N6-acetyl-L-lysine + H2O <=> Nicotinamide + Protein lysine + O-Acetyl-ADP-ribose + H+ (R10634, EC 2.3.1.286). Catalysed by NAD-dependent protein deacetylase/lipoamidase: cobB.
Nicotinamide-beta-riboside => Nicotinamide D-ribonucleotide. ATP + Nicotinamide-beta-riboside <=> ADP + Nicotinamide D-ribonucleotide (R02324, EC 2.7.1.22). Catalysed by HTH-type transcriptional regulator, transcriptional repressor of NAD biosynthesis genes: nadR.
